Photosynthesis > photophosphorylation > Cytb6/f to PS-I electron carriers > plastocyanin copper-protein (PetE)
Medicago truncatula, MapMan bin assignment (PLAZA 5.0)

Identifier: 1.1.3.1
Parent bin: Photosynthesis > photophosphorylation > Cytb6/f to PS-I electron carriers

Genes assigned to this bin (1):
- Medtr3g114850
